Photosynthesis > calvin cycle > ribulose-1,5-bisphosphat carboxylase/oxygenase (RuBisCo) activity > RuBisCo assembly > assembly factor (RAF1)
Anthoceros agrestis, MapMan bin assignment (PLAZA 5.0)

Identifier: 1.2.1.2.5
Parent bin: Photosynthesis > calvin cycle > ribulose-1,5-bisphosphat carboxylase/oxygenase (RuBisCo) activity > RuBisCo assembly

Genes assigned to this bin (2):
- AagrBONN_evm.TU.Sc2ySwM_117.503
- AagrBONN_evm.TU.Sc2ySwM_228.3126
